Organism: Oesophagostomum dentatum. Proteins placed by automatic annotation (unreviewed entries).

Sub-pathway: UMP from uridine
Step 1 of 1: uridine/cytidine kinase (EC 2.7.1.48). Genes: OESDEN_13214 (A0A0B1SPZ7), OESDEN_13998 (A0A0B1SRV8), OESDEN_11138 (A0A0B1SYR6), OESDEN_02596 (A0A0B1TPU7)
  uridine + ATP = UMP + ADP + H(+) [RHEA:16825]
  cytidine + ATP = CMP + ADP + H(+) [RHEA:24674]

Pathway: UMP biosynthesis via salvage pathway (pyrimidine metabolism) in Oesophagostomum dentatum.
